Carbon fixation in photosynthetic organisms - Micromonospora tulbaghiae
KEGG pathway mtua00710
Organism: Micromonospora tulbaghiae (Prokaryotes > Bacteria > Actinomycetota > Micromonospora)
Projected from a reference pathway through KEGG orthologs, so not all of it need apply to this organism.
Class: Metabolism > Energy metabolism

CAM (Crassulacean acid metabolism), dark (module M00168, complete in this genome)
1) Phosphoenolpyruvate + CO2 => Oxaloacetate. Orthophosphate + Oxaloacetate <=> H2O + Phosphoenolpyruvate + CO2 (R00345, EC 4.1.1.31). Catalysed by phosphoenolpyruvate carboxylase: CSH63_20095.
2) Oxaloacetate => (S)-Malate. (S)-Malate + NAD+ <=> Oxaloacetate + NADH + H+ (R00342, EC 1.1.1.37). Catalysed by malate dehydrogenase: mdh (CSH63_30570).

Reductive pentose phosphate cycle (Calvin cycle) (module M00165, partly present)
1) CO2 + D-Ribulose 1,5-bisphosphate => 3-Phospho-D-glycerate. Reaction R00024. No gene is listed for this step.
2) 3-Phospho-D-glycerate => 3-Phospho-D-glyceroyl phosphate. ATP + 3-Phospho-D-glycerate <=> ADP + 3-Phospho-D-glyceroyl phosphate (R01512, EC 2.7.2.3). Catalysed by phosphoglycerate kinase: pgk (CSH63_02975).
3) 3-Phospho-D-glyceroyl phosphate => D-Glyceraldehyde 3-phosphate. D-Glyceraldehyde 3-phosphate + Orthophosphate + NAD+ <=> 3-Phospho-D-glyceroyl phosphate + NADH + H+ (R01061, EC 1.2.1.12). Catalysed by glyceraldehyde 3-phosphate dehydrogenase (phosphorylating): gap (CSH63_02970).
4) D-Glyceraldehyde 3-phosphate <=> Glycerone phosphate (R01015, EC 5.3.1.1). Catalysed by triosephosphate isomerase (TIM): CSH63_02980.
5) D-Glyceraldehyde 3-phosphate + Glycerone phosphate => D-Fructose 1,6-bisphosphate. D-Fructose 1,6-bisphosphate <=> Glycerone phosphate + D-Glyceraldehyde 3-phosphate (R01068, EC 4.1.2.13). Catalysed by fructose-bisphosphate aldolase, class II: CSH63_25095.
6) D-Fructose 1,6-bisphosphate => D-Fructose 6-phosphate. D-Fructose 1,6-bisphosphate + H2O <=> D-Fructose 6-phosphate + Orthophosphate (R00762, EC 3.1.3.11). Catalysed by fructose-1,6-bisphosphatase II: glpX (CSH63_20145).
7) D-Fructose 6-phosphate + D-Glyceraldehyde 3-phosphate <=> D-Erythrose 4-phosphate + D-Xylulose 5-phosphate (R01067, EC 2.2.1.1). Catalysed by transketolase: CSH63_03020, CSH63_08575, CSH63_26835.
8) D-Erythrose 4-phosphate + Glycerone phosphate => Sedoheptulose 1,7-bisphosphate. Sedoheptulose 1,7-bisphosphate <=> Glycerone phosphate + D-Erythrose 4-phosphate (R01829, EC 4.1.2.13). Catalysed by fructose-bisphosphate aldolase, class II: CSH63_25095.
9) From the product of step 7: D-Erythrose 4-phosphate + D-Fructose 6-phosphate => Sedoheptulose 7-phosphate + D-Glyceraldehyde 3-phosphate. Sedoheptulose 7-phosphate + D-Glyceraldehyde 3-phosphate <=> D-Erythrose 4-phosphate + D-Fructose 6-phosphate (R08575, EC 2.2.1.2). Catalysed by transaldolase: tal (CSH63_03015).
10) From the product of step 8: Sedoheptulose 1,7-bisphosphate => Sedoheptulose 7-phosphate. Reaction R01845. No gene is listed for this step.
11) Sedoheptulose 7-phosphate + D-Glyceraldehyde 3-phosphate <=> D-Ribose 5-phosphate + D-Xylulose 5-phosphate (R01641, EC 2.2.1.1). Catalysed by transketolase: CSH63_03020, CSH63_08575, CSH63_26835.
12) D-Ribose 5-phosphate <=> D-Ribulose 5-phosphate (R01056, EC 5.3.1.6). Catalysed by ribose 5-phosphate isomerase B: CSH63_33460.
13) From the product of step 11: D-Xylulose 5-phosphate => D-Ribulose 5-phosphate. D-Ribulose 5-phosphate <=> D-Xylulose 5-phosphate (R01529, EC 5.1.3.1). Catalysed by ribulose-phosphate 3-epimerase: rpe (CSH63_12985).
14) D-Ribulose 5-phosphate => D-Ribulose 1,5-bisphosphate. Reaction R01523. No gene is listed for this step.

Further reactions
  Pyruvate => Phosphoenolpyruvate. ATP + Pyruvate + Orthophosphate <=> AMP + Phosphoenolpyruvate + Diphosphate (R00206, EC 2.7.9.1). Catalysed by pyruvate, orthophosphate dikinase: ppdK (CSH63_00470), CSH63_12795.

Modules complete in this genome
  CAM (Crassulacean acid metabolism), dark (M00168)
